Lipopolysaccharide biosynthesis - Akkermansia muciniphila
KEGG pathway amu00540
Organism: Akkermansia muciniphila (Prokaryotes > Bacteria > Verrucomicrobiota > Akkermansia)
The steps and any description are KEGG's general ones. This genome's genes are matched to them by orthology.
Class: Metabolism > Glycan biosynthesis and metabolism

KDO2-lipid A biosynthesis, Raetz pathway, LpxL-LpxM type (module M00060, partly present)
1) UDP-N-acetyl-alpha-D-glucosamine => UDP-3-O-(3-hydroxytetradecanoyl)-N-acetylglucosamine. (3R)-3-Hydroxytetradecanoyl-[acyl-carrier protein] + UDP-N-acetyl-alpha-D-glucosamine <=> Acyl-carrier protein + UDP-3-O-(3-hydroxytetradecanoyl)-N-acetylglucosamine (R04567, EC 2.3.1.129). Catalysed by UDP-N-acetylglucosamine acyltransferase: Amuc_0180.
2) UDP-3-O-(3-hydroxytetradecanoyl)-N-acetylglucosamine => UDP-3-O-(3-hydroxytetradecanoyl)-D-glucosamine. UDP-3-O-(3-hydroxytetradecanoyl)-N-acetylglucosamine + H2O <=> UDP-3-O-(3-hydroxytetradecanoyl)-D-glucosamine + Acetate (R04587, EC 3.5.1.108). Catalysed by UDP-3-O-[3-hydroxymyristoyl] N-acetylglucosamine deacetylase / 3-hydroxyacyl-[acyl-carrier-protein] dehydratase: Amuc_1918.
3) UDP-3-O-(3-hydroxytetradecanoyl)-D-glucosamine => UDP-2,3-bis(3-hydroxytetradecanoyl)glucosamine. UDP-3-O-(3-hydroxytetradecanoyl)-D-glucosamine + (3R)-3-Hydroxytetradecanoyl-[acyl-carrier protein] <=> UDP-2,3-bis(3-hydroxytetradecanoyl)glucosamine + Acyl-carrier protein (R04550, EC 2.3.1.191). Catalysed by UDP-3-O-[3-hydroxymyristoyl] glucosamine N-acyltransferase: Amuc_0406.
4) UDP-2,3-bis(3-hydroxytetradecanoyl)glucosamine => Lipid X. UDP-2,3-bis(3-hydroxytetradecanoyl)glucosamine + H2O <=> UMP + Lipid X (R04549, EC 3.6.1.54). Catalysed by UDP-2,3-diacylglucosamine hydrolase: Amuc_0884.
5) UDP-2,3-bis(3-hydroxytetradecanoyl)glucosamine + Lipid X => Lipid A disaccharide. UDP-2,3-bis(3-hydroxytetradecanoyl)glucosamine + Lipid X <=> UDP + Lipid A disaccharide (R04606, EC 2.4.1.182). Catalysed by lipid-A-disaccharide synthase: Amuc_2052.
6) Lipid A disaccharide => 2,3,2'3'-Tetrakis(3-hydroxytetradecanoyl)-D-glucosaminyl-1,6-beta-D-glucosamine 1,4'-bisphosphate. ATP + Lipid A disaccharide <=> ADP + 2,3,2'3'-Tetrakis(3-hydroxytetradecanoyl)-D-glucosaminyl-1,6-beta-D-glucosamine 1,4'-bisphosphate (R04657, EC 2.7.1.130). Catalysed by tetraacyldisaccharide 4'-kinase: Amuc_0575.
7) 2,3,2'3'-Tetrakis(3-hydroxytetradecanoyl)-D-glucosaminyl-1,6-beta-D-glucosamine 1,4'-bisphosphate => 3-Deoxy-D-manno-octulosonyl-lipid IV(A). 2,3,2'3'-Tetrakis(3-hydroxytetradecanoyl)-D-glucosaminyl-1,6-beta-D-glucosamine 1,4'-bisphosphate + CMP-3-deoxy-D-manno-octulosonate <=> 3-Deoxy-D-manno-octulosonyl-lipid IV(A) + CMP (R04658, EC 2.4.99.12). Catalysed by 3-deoxy-D-manno-octulosonic-acid transferase: Amuc_0474.
8) 3-Deoxy-D-manno-octulosonyl-lipid IV(A) => KDO2-lipid IVA. 3-Deoxy-D-manno-octulosonyl-lipid IV(A) + CMP-3-deoxy-D-manno-octulosonate <=> KDO2-lipid IVA + CMP (R05074, EC 2.4.99.13). Catalysed by 3-deoxy-D-manno-octulosonic-acid transferase: Amuc_0474.
9) KDO2-lipid IVA => Lauroyl-KDO2-lipid IV(A). Dodecanoyl-[acyl-carrier protein] + KDO2-lipid IVA <=> Lauroyl-KDO2-lipid IV(A) + Acyl-carrier protein (R05146, EC 2.3.1.241). Catalysed by Kdo2-lipid IVA lauroyltransferase/acyltransferase: Amuc_1541.
10) Lauroyl-KDO2-lipid IV(A) => KDO2-lipid A. Reaction R05075. No gene is listed for this step.

Further reactions
- 4'-Dephosphorylated 1-PEtN-KDO-lipid A => H. pylori KDO-lipid A. 4'-Dephosphorylated 1-PEtN-KDO-lipid A + H2O <=> H. pylori KDO-lipid A + (R)-3-(Tetradecanoyloxy)hexadecanoic acid (R12204, EC 3.1.1.-). Catalysed by lipid A 3-O-deacylase: Amuc_0823.
- KDO2-lipid A => 3'-O-Deacylated KDO2-lipid A. KDO2-lipid A + H2O <=> 3'-O-Deacylated KDO2-lipid A + (R)-3-(Tetradecanoyloxy)tetradecanoic acid (R12196, EC 3.1.1.-). Catalysed by lipid A 3-O-deacylase: Amuc_0823.
- Octadecanoyl-[acyl-carrier protein] + H. pylori KDO2-lipid IVA <=> Stearoyl-KDO2-lipid IVA + Acyl-carrier protein (R12193, EC 2.3.1.-). Catalysed by Kdo2-lipid IVA lauroyltransferase/acyltransferase: Amuc_1541.
- 3-Deoxy-D-manno-octulosonyl-lipid IV(A) + CMP-3-deoxy-D-manno-octulosonate <=> Di[3-deoxy-D-manno-octulosonyl]-lipid IV(A) + CMP (R06285, EC 2.4.99.13). Catalysed by 3-deoxy-D-manno-octulosonic-acid transferase: Amuc_0474.
